One subsystem of Path2Models BMID000000140992, a genome-scale metabolic model of Haliangium ochraceum (strain DSM 14365 / JCM 11303 / SMP-2): 4 reactions and 15 genes.
The model assigns no subsystems; reactions are grouped by the KEGG pathway of their KEGG reaction, so a group may be only a fragment of its pathway. Arrows are two-way because the pipeline did not curate directions.

- H(+) + NADH(2-) + benzaldehyde <-> benzyl alcohol + NAD(+) in the intracellular. Aromatic alcohol:NAD+ oxidoreductase (EC 1.1.1.1, 1.1.1.245, 1.1.1.90), encoded by Hoch_1664.
- H(+) + NADH(2-) + dioxygen + toluene <-> toluene-cis-1,2-dihydrodiol + NAD(+) in the intracellular. toluene,NADH:oxygen oxidoreductase (1,2-hydroxylating) (EC 1.14.12.11), encoded by Hoch_5508.
- H2O + 3-phenylphenol + NADP(+) <-> H(+) + dioxygen + NADPH + toluene in the intracellular. Toluene,NADPH:oxogen oxidoreductase (3-hydroxylating) (EC 1.14.13.-), encoded by Hoch_0136.
- H2O + (E)-2-benzylidenesuccinyl-CoA(5-) <-> 2-carboxymethyl-3-hydroxyphenylpropionyl-CoA in the intracellular. R05599 (EC 4.2.1.-), encoded by MetaCyc_GI43_483_MONOMER or MetaCyc_GI43_1181_MONOMER or MetaCyc_GI43_1193_MONOMER or MetaCyc_GI43_1667_MONOMER or MetaCyc_GI43_3613_MONOMER or MetaCyc_GI43_3802_MONOMER or MetaCyc_GI43_4639_MONOMER or MetaCyc_GI43_4820_MONOMER or MetaCyc_GI43_4923_MONOMER or MetaCyc_GI43_5233_MONOMER or MetaCyc_GI43_5533_MONOMER or MetaCyc_GI43_6519_MONOMER.

Genes: Hoch_5508, Hoch_1664, Hoch_0136, MetaCyc_GI43_483_MONOMER, MetaCyc_GI43_1181_MONOMER, MetaCyc_GI43_1193_MONOMER, MetaCyc_GI43_1667_MONOMER, MetaCyc_GI43_3613_MONOMER, MetaCyc_GI43_3802_MONOMER, MetaCyc_GI43_4639_MONOMER, MetaCyc_GI43_4820_MONOMER, MetaCyc_GI43_4923_MONOMER, MetaCyc_GI43_5233_MONOMER, MetaCyc_GI43_5533_MONOMER, MetaCyc_GI43_6519_MONOMER

Subsystem: Toluene degradation